PpGpp biosynthesis in Rothia amarae

Class: Purine metabolism. Proteins placed by automatic annotation (unreviewed entries).

Sub-pathway: ppGpp from GTP
Step 1 of 2: GTP diphosphokinase (EC 2.7.6.5). Genes: IDM48_05850 (A0A7H2BH16)
  GTP + ATP = guanosine 3'-diphosphate 5'-triphosphate + AMP [RHEA:22088]
